Clusters of the STRING functional association network
Organism: Corchorus olitorius
Each line gives the genes, then the name.

COLO4_36700, COLO4_36019, COLO4_29493, COLO4_27955, COLO4_21401, COLO4_18391, COLO4_14525, COLO4_14006, COLO4_12240, COLO4_11164, COLO4_09782 -> VQ motif-containing protein 8/17/18/20/21/25, and DNA binding domain
COLO4_38547, COLO4_37257, COLO4_36968, COLO4_36075, COLO4_34115, COLO4_32972, COLO4_29187, COLO4_28945, COLO4_23498, COLO4_18641, COLO4_16617, COLO4_11553, COLO4_06948, COLO4_06949, COLO4_04205, COLO4_02833 -> Mixed, incl. Copine, C-terminal, and dGTPase activity
COLO4_38547, COLO4_37257, COLO4_36075, COLO4_34115, COLO4_32972, COLO4_29187, COLO4_11553, COLO4_06948, COLO4_06949, COLO4_04205 -> Mixed, incl. Copine, and tRNA-guanine transglycosylation
COLO4_38547, COLO4_37257, COLO4_34115, COLO4_11553, COLO4_04205 -> tRNA-guanine transglycosylation, and Ribonuclease H2 complex
COLO4_36700, COLO4_36019, COLO4_27955, COLO4_18391, COLO4_14525, COLO4_14006 -> Mixed, incl. VQ motif-containing protein 8/17/18/20/21/25, and Cellular heat acclimation
COLO4_37339, COLO4_37307, COLO4_37312, COLO4_37208, COLO4_37127, COLO4_36716, COLO4_34782, COLO4_34152, COLO4_31907, COLO4_30611, COLO4_30495, COLO4_30333, COLO4_27865, COLO4_27508, COLO4_27093, COLO4_26829, COLO4_26556, COLO4_26429, COLO4_25617, COLO4_23254, COLO4_22952, COLO4_22374, COLO4_21566, COLO4_20992, COLO4_21014, COLO4_20967, COLO4_18384, COLO4_18264, COLO4_17011, COLO4_16810, COLO4_15556, COLO4_15443, COLO4_15167, COLO4_14822, COLO4_14759, COLO4_14254, COLO4_14090, COLO4_13260, COLO4_12444, COLO4_12417, COLO4_12274, COLO4_12206, COLO4_11830, COLO4_11570, COLO4_10447, COLO4_10448, COLO4_10025, COLO4_09927, COLO4_09716, COLO4_08103, COLO4_08077, COLO4_07199, COLO4_07145, COLO4_07150, COLO4_06238, COLO4_05270, COLO4_05021, COLO4_00307 -> Mixed, incl. DNA-binding domain in plant proteins such as APETALA2 and EREBPs, and Zinc finger, Dof-type
COLO4_37339, COLO4_37307, COLO4_37312, COLO4_37208, COLO4_37127, COLO4_36716, COLO4_34782, COLO4_34152, COLO4_31907, COLO4_30611, COLO4_30495, COLO4_30333, COLO4_27508, COLO4_27093, COLO4_26829, COLO4_26556, COLO4_26429, COLO4_25617, COLO4_23254, COLO4_22952, COLO4_21566, COLO4_20992, COLO4_21014, COLO4_20967, COLO4_18384, COLO4_18264, COLO4_17011, COLO4_16810, COLO4_15556, COLO4_15443, COLO4_15167, COLO4_14822, COLO4_14759, COLO4_14090, COLO4_13260, COLO4_12444, COLO4_12417, COLO4_12206, COLO4_11570, COLO4_10447, COLO4_10448, COLO4_10025, COLO4_09927, COLO4_09716, COLO4_08077, COLO4_07199, COLO4_07145, COLO4_07150, COLO4_06238, COLO4_05270, COLO4_05021, COLO4_00307 -> Mixed, incl. DNA-binding domain in plant proteins such as APETALA2 and EREBPs, and Zinc finger, Dof-type
COLO4_37339, COLO4_37307, COLO4_37312, COLO4_37208, COLO4_37127, COLO4_36716, COLO4_34152, COLO4_31907, COLO4_30611, COLO4_30495, COLO4_30333, COLO4_27508, COLO4_27093, COLO4_26829, COLO4_26556, COLO4_26429, COLO4_25617, COLO4_23254, COLO4_22952, COLO4_21566, COLO4_20992, COLO4_20967, COLO4_18264, COLO4_17011, COLO4_15443, COLO4_15167, COLO4_14759, COLO4_14090, COLO4_12444, COLO4_12417, COLO4_11570, COLO4_10447, COLO4_10448, COLO4_09927, COLO4_09716, COLO4_08077, COLO4_07199, COLO4_07145, COLO4_07150, COLO4_05021, COLO4_00307 -> Mixed, incl. DNA-binding domain in plant proteins such as APETALA2 and EREBPs, and Histone phosphorylation
COLO4_37307, COLO4_37312, COLO4_37208, COLO4_37127, COLO4_36716, COLO4_34152, COLO4_31907, COLO4_30611, COLO4_30495, COLO4_30333, COLO4_27508, COLO4_27093, COLO4_26829, COLO4_26556, COLO4_26429, COLO4_25617, COLO4_23254, COLO4_22952, COLO4_21566, COLO4_20992, COLO4_20967, COLO4_18264, COLO4_17011, COLO4_15443, COLO4_15167, COLO4_14759, COLO4_14090, COLO4_12444, COLO4_11570, COLO4_10447, COLO4_09927, COLO4_09716, COLO4_08077, COLO4_07199, COLO4_07145, COLO4_00307 -> Mixed, incl. DNA-binding domain in plant proteins such as APETALA2 and EREBPs, and Zinc finger, Dof-type
COLO4_37307, COLO4_37312, COLO4_37208, COLO4_37127, COLO4_30611, COLO4_30495, COLO4_30333, COLO4_27093, COLO4_26829, COLO4_26556, COLO4_26429, COLO4_25617, COLO4_23254, COLO4_22952, COLO4_21566, COLO4_20992, COLO4_20967, COLO4_17011, COLO4_15167, COLO4_14759, COLO4_14090, COLO4_11570, COLO4_10447, COLO4_09927, COLO4_09716, COLO4_08077, COLO4_07199, COLO4_07145, COLO4_00307 -> Mixed, incl. Histone phosphorylation, and PLATZ transcription factor
COLO4_37312, COLO4_37127, COLO4_30611, COLO4_30495, COLO4_27093, COLO4_26829, COLO4_26556, COLO4_25617, COLO4_23254, COLO4_22952, COLO4_21566, COLO4_20992, COLO4_17011, COLO4_15167, COLO4_14759, COLO4_14090, COLO4_10447, COLO4_09927, COLO4_09716, COLO4_08077, COLO4_07199, COLO4_07145, COLO4_00307 -> Mostly uncharacterized, incl. Histone phosphorylation, and PLATZ transcription factor
COLO4_37127, COLO4_30495, COLO4_27093, COLO4_26829, COLO4_26556, COLO4_25617, COLO4_23254, COLO4_22952, COLO4_21566, COLO4_17011, COLO4_15167, COLO4_14759, COLO4_14090, COLO4_09927, COLO4_08077, COLO4_07199, COLO4_07145, COLO4_00307 -> Mixed, incl. Histone phosphorylation, and PLATZ transcription factor
COLO4_30495, COLO4_26556, COLO4_25617, COLO4_22952, COLO4_07145 -> Mixed, incl. Dilute domain, and Histone phosphorylation
COLO4_26829, COLO4_23254, COLO4_17011, COLO4_14090, COLO4_09927 -> Mixed, incl. Phospholipase A1 PLIP1/2/3, chloroplastic, and Histone phosphorylation
COLO4_37312, COLO4_30611, COLO4_20992, COLO4_10447, COLO4_09716 -> Mixed, incl. Positive regulation of lipid biosynthetic process, and Photosystem I assembly
COLO4_37307, COLO4_37208, COLO4_30333, COLO4_26429, COLO4_20967, COLO4_11570 -> Mixed, incl. Centromere protein C/Mif2/cnp3, and Histone phosphorylation
COLO4_37339, COLO4_12417, COLO4_10448, COLO4_07150, COLO4_05021 -> Ethylene-responsive transcription factor, and Histone phosphorylation
COLO4_34782, COLO4_15556, COLO4_13260, COLO4_10025, COLO4_06238 -> Mixed, incl. Plant specific mitochondrial import receptor subunit TOM20, and Translocase of chloroplast 159/132, membrane anchor domain
COLO4_37338, COLO4_32760, COLO4_28716, COLO4_18907, COLO4_03677 -> Hydroxyproline O-arbinofuranose transferase activity, and Ethylene-responsive transcription factor
COLO4_34211, COLO4_29461, COLO4_19961, COLO4_08623, COLO4_07671, COLO4_05976 -> Mixed, incl. ICP0-binding domain of Ubiquitin-specific protease 7, and Dehydration-responsive element-binding protein 1A-I
COLO4_31296, COLO4_28851, COLO4_24844, COLO4_24281, COLO4_03450 -> Mixed, incl. Transcription factor BIM1/2/3, and MATH domain
COLO4_37080, COLO4_35284, COLO4_32172, COLO4_31515, COLO4_31443, COLO4_31442, COLO4_30498, COLO4_30041, COLO4_29564, COLO4_28469, COLO4_27760, COLO4_24585, COLO4_22253, COLO4_22112, COLO4_19172, COLO4_15805, COLO4_13622, COLO4_12509, COLO4_11721, COLO4_11450, COLO4_10854, COLO4_10766, COLO4_09890, COLO4_08637, COLO4_08435, COLO4_07099, COLO4_06984, COLO4_06313, COLO4_06274, COLO4_05010 -> Mixed, incl. Zinc finger, Dof-type, and DNA-binding domain in plant proteins such as APETALA2 and EREBPs
COLO4_35284, COLO4_32172, COLO4_31515, COLO4_31443, COLO4_31442, COLO4_30498, COLO4_30041, COLO4_27760, COLO4_24585, COLO4_22253, COLO4_22112, COLO4_19172, COLO4_15805, COLO4_11721, COLO4_11450, COLO4_10766, COLO4_09890, COLO4_08637, COLO4_07099, COLO4_06984, COLO4_06313, COLO4_06274, COLO4_05010 -> Mixed, incl. Zinc finger, Dof-type, and DNA-binding domain in plant proteins such as APETALA2 and EREBPs
COLO4_32172, COLO4_31515, COLO4_31443, COLO4_31442, COLO4_27760, COLO4_24585, COLO4_22253, COLO4_19172, COLO4_15805, COLO4_11450, COLO4_09890, COLO4_08637, COLO4_06313, COLO4_06274 -> Mixed, incl. Zinc finger, Dof-type, and Basic leucine zipper 8/43
COLO4_32172, COLO4_31443, COLO4_27760, COLO4_11450, COLO4_08637, COLO4_06313 -> Mixed, incl. Basic leucine zipper 8/43, and Zinc finger, Dof-type
COLO4_31515, COLO4_31442, COLO4_24585, COLO4_22253, COLO4_15805, COLO4_06274 -> Mixed, incl. Regulation of floral organ abscission, and PLATZ transcription factor
COLO4_35284, COLO4_30498, COLO4_30041, COLO4_22112, COLO4_11721, COLO4_07099, COLO4_05010 -> Mixed, incl. Protein LAZY1, and Myb family transcription factor HRS1-like
COLO4_25775, COLO4_10123, COLO4_09827, COLO4_08326, COLO4_05271 -> Mixed, incl. Transcription repressor KANADI, and Zn-cluster domain
COLO4_33450, COLO4_32599, COLO4_30292, COLO4_27185, COLO4_24854, COLO4_24068, COLO4_23080, COLO4_20682, COLO4_19295, COLO4_18570, COLO4_17293, COLO4_16819, COLO4_15521, COLO4_14474, COLO4_13867, COLO4_07614, COLO4_05117, COLO4_04284 -> Protein import into chloroplast stroma, and Tic22-like
COLO4_33450, COLO4_32599, COLO4_24068, COLO4_23080, COLO4_18570, COLO4_17293, COLO4_14474, COLO4_13867, COLO4_07614, COLO4_05117 -> GTPase GIMA/IAN/Toc, and Protein import into chloroplast stroma
COLO4_23080, COLO4_18570, COLO4_14474, COLO4_13867, COLO4_05117 -> GTPase GIMA/IAN/Toc, and GYF domain 2
COLO4_27915, COLO4_23203, COLO4_23095, COLO4_23094, COLO4_09710, COLO4_08329 -> Expansin, and Glycoside hydrolase family 9, His active site
COLO4_30292, COLO4_27185, COLO4_20682, COLO4_19295, COLO4_15521, COLO4_04284 -> Mixed, incl. Tic22-like, and Regulation of leaf morphogenesis
COLO4_37722, COLO4_31871, COLO4_31869, COLO4_31629, COLO4_30550 -> Positive regulation of embryonic development, and PDDEXK-like family of unknown function
COLO4_26372, COLO4_17619, COLO4_16752, COLO4_14713, COLO4_12750 -> Mixed, incl. SAP30, C-terminal domain superfamily, and Calcium/proton exchanger
COLO4_37425, COLO4_27850, COLO4_26699, COLO4_23223, COLO4_23173, COLO4_23172, COLO4_22954, COLO4_19466, COLO4_18944, COLO4_11465, COLO4_10672, COLO4_07914, COLO4_05491 -> NPR1 interacting, and DNA binding domain
COLO4_37425, COLO4_27850, COLO4_26699, COLO4_19466, COLO4_18944, COLO4_11465, COLO4_10672 -> DNA binding domain
COLO4_36099, COLO4_29909, COLO4_29807, COLO4_29819, COLO4_27244, COLO4_26261, COLO4_13501, COLO4_12316, COLO4_12314, COLO4_09001 -> Regulation of DNA demethylation, and RRM in Demeter
COLO4_36099, COLO4_29909, COLO4_13501, COLO4_12314, COLO4_09001 -> Regulation of DNA demethylation
COLO4_37865, COLO4_36626, COLO4_35296, COLO4_34173, COLO4_34172, COLO4_34182, COLO4_33757, COLO4_24620, COLO4_23729, COLO4_23728, COLO4_23513, COLO4_20677, COLO4_19495, COLO4_15469, COLO4_15152, COLO4_15148, COLO4_14488, COLO4_09227, COLO4_09084, COLO4_05721 -> Mostly uncharacterized, incl. S-adenosyl-L-methionine transport, and Etioplast envelope
